One subsystem of EMBL GEMs Bacillus fumarioli NBRC 102428, a genome-scale metabolic model of Bacillus fumarioli NBRC 102428: 3 reactions and 3 genes.
The model file names no subsystems; reactions are grouped by the subsystem or pathway that their identifiers have in BiGG, VMH, KEGG or MetaCyc, so a group may be only a fragment of its pathway.

1. Butyrate kinase, EC 2.7.2.7
   ATP + Butyrate (n-C4:0) => ADP + Butanoyl phosphate  (cytosol)
   Genes: WP_066365646.1

2. Phosphate butyryltransferase, EC 2.3.1.19
   Butanoyl-CoA + Phosphate <=> Coenzyme A + Butanoyl phosphate  (cytosol)
   Genes: WP_066365812.1 or WP_066367511.1

3. HCO3 equilibration reaction, EC 4.2.1.1
   CO2 + H2O <=> H+ + Bicarbonate  (cytosol)
   Genes: none (spontaneous)

Genes: WP_066365646.1, WP_066365812.1, WP_066367511.1

Subsystem: Butanoate metabolism